L-arabinose degradation via L-ribulose in Deinococcus maricopensis DSM 21211

Class: Carbohydrate degradation. Proteins placed by automatic annotation (unreviewed entries).

Sub-pathway: D-xylulose 5-phosphate from L-arabinose (bacterial route)
Step 1 of 3: L-arabinose isomerase (EC 5.3.1.4). Genes: araA (Deima_0250, E8U476)
  beta-L-arabinopyranose = L-ribulose [RHEA:14821]
Step 2 of 3: ribulokinase (EC 2.7.1.16). Genes: araB (Deima_0252, E8U478)
  D-ribulose + ATP = D-ribulose 5-phosphate + ADP + H(+) [RHEA:17601]
  L-ribulose + ATP = L-ribulose 5-phosphate + ADP + H(+) [RHEA:22072]
